Pathway: Ribosome - Sphingopyxis indica
KEGG pathway sina03010
Organism: Sphingopyxis indica (Prokaryotes > Bacteria > Alphaproteobacteria > Sphingopyxis)
Derived from the reference map by orthology, which does not show that the pathway is active here.
Only part of this genome's gene assignments is listed here.
Class: Genetic Information Processing > Translation

Genes
* rplA (KNJ79_06165): large subunit ribosomal protein L1 [K02863]
* rplJ (KNJ79_06220): large subunit ribosomal protein L10 [K02864]
* rplK (KNJ79_06160): large subunit ribosomal protein L11 [K02867]
* rplN (KNJ79_21740): large subunit ribosomal protein L14 [K02874]
* rplO (KNJ79_21690): large subunit ribosomal protein L15 [K02876]
* rplP (KNJ79_21755): large subunit ribosomal protein L16 [K02878]
* rplQ (KNJ79_16215): large subunit ribosomal protein L17 [K02879]
* rplR (KNJ79_21710): large subunit ribosomal protein L18 [K02881]
* rplB (KNJ79_21775): large subunit ribosomal protein L2 [K02886]
* rplT (KNJ79_18895): large subunit ribosomal protein L20 [K02887]
* rplU (KNJ79_03235): large subunit ribosomal protein L21 [K02888]
* rplV (KNJ79_21765): large subunit ribosomal protein L22 [K02890]
* rplX (KNJ79_21735): large subunit ribosomal protein L24 [K02895]
* KNJ79_07265: 50S ribosomal protein L25/general stress protein Ctc [K02897]
* rpmA (KNJ79_03230): large subunit ribosomal protein L27 [K02899]
* rpmB (KNJ79_18945): large subunit ribosomal protein L28 [K02902]
* rpmC (KNJ79_21750): large subunit ribosomal protein L29 [K02904]
* rplC (KNJ79_21790): large subunit ribosomal protein L3 [K02906]
* rpmD (KNJ79_21700): large subunit ribosomal protein L30 [K02907]
* rpmE (KNJ79_14950): large subunit ribosomal protein L31 [K02909]
* rpmF (KNJ79_11940): large subunit ribosomal protein L32 [K02911]
* rpmG (KNJ79_18850): large subunit ribosomal protein L33 [K02913]
* rpmH (KNJ79_18520): large subunit ribosomal protein L34 [K02914]
* rpmI (KNJ79_18890): large subunit ribosomal protein L35 [K02916]
* ykgO (KNJ79_18765): large subunit ribosomal protein L36 [K02919]
* rplD (KNJ79_21785): large subunit ribosomal protein L4 [K02926]
* rplE (KNJ79_21730): large subunit ribosomal protein L5 [K02931]
* rplL (KNJ79_06225): large subunit ribosomal protein L7/L12 [K02935]
* rplI (KNJ79_05935): large subunit ribosomal protein L9 [K02939]
* rpsA (KNJ79_14460): small subunit ribosomal protein S1 [K02945]
* rpsK (KNJ79_16205): small subunit ribosomal protein S11 [K02948]
* rpsL (KNJ79_21815): small subunit ribosomal protein S12 [K02950]
* rpsM (KNJ79_16200): small subunit ribosomal protein S13 [K02952]
* rpsN (KNJ79_21725): small subunit ribosomal protein S14 [K02954]
* rpsO (KNJ79_03500): small subunit ribosomal protein S15 [K02956]
* rpsP (KNJ79_03390): small subunit ribosomal protein S16 [K02959]
* rpsQ (KNJ79_21745): small subunit ribosomal protein S17 [K02961]
* rpsR (KNJ79_05940): small subunit ribosomal protein S18 [K02963]
* rpsS (KNJ79_21770): small subunit ribosomal protein S19 [K02965]
* rpsB (KNJ79_15005): small subunit ribosomal protein S2 [K02967]
* rpsT (KNJ79_18605): small subunit ribosomal protein S20 [K02968]
* rpsU (KNJ79_08365): small subunit ribosomal protein S21 [K02970]
* rpsC (KNJ79_21760): small subunit ribosomal protein S3 [K02982]
* rpsD (KNJ79_11795): small subunit ribosomal protein S4 [K02986]
* rpsE (KNJ79_21705): small subunit ribosomal protein S5 [K02988]
* rpsF (KNJ79_05945): small subunit ribosomal protein S6 [K02990]
* rpsG (KNJ79_21810): small subunit ribosomal protein S7 [K02992]
* rpsH (KNJ79_21720): small subunit ribosomal protein S8 [K02994]
* rpsI (KNJ79_16690): small subunit ribosomal protein S9 [K02996]
